Ubiquinone biosynthesis in Thermomonas aquatica

Class: Cofactor biosynthesis. Proteins placed by automatic annotation (unreviewed entries).

Member: 4-hydroxybenzoate polyprenyltransferase (EC 2.5.1.39). Genes: ubiA (FHQ07_08780, A0A5B7ZR06)
  all-trans-octaprenyl diphosphate + 4-hydroxybenzoate = 4-hydroxy-3-(all-trans-octaprenyl)benzoate + diphosphate [RHEA:27782]
Member: 2-methoxy-6-polyprenyl-1,4-benzoquinol methylase (EC 2.1.1.201); demethylmenaquinone methyltransferase (EC 2.1.1.163). Genes: ubiE (FHQ07_07265, A0A5B7ZQS9), ubiE (FHQ07_07490, A0A5B7ZRP6)
  a 2-methoxy-6-(all-trans-polyprenyl)benzene-1,4-diol + S-adenosyl-L-methionine = a 5-methoxy-2-methyl-3-(all-trans-polyprenyl)benzene-1,4-diol + S-adenosyl-L-homocysteine + H(+) [RHEA:28286]
  a 2-demethylmenaquinol + S-adenosyl-L-methionine = a menaquinol + S-adenosyl-L-homocysteine + H(+) [RHEA:42640]
Member: 3-demethylubiquinol 3-O-methyltransferase (EC 2.1.1.64); 2-polyprenyl-6-hydroxyphenol methylase (EC 2.1.1.222). Genes: ubiG (FHQ07_02655, A0A5B7ZLY3)
  a 3-demethylubiquinol + S-adenosyl-L-methionine = a ubiquinol + S-adenosyl-L-homocysteine + H(+) [RHEA:44380]
  a 3-(all-trans-polyprenyl)benzene-1,2-diol + S-adenosyl-L-methionine = a 2-methoxy-6-(all-trans-polyprenyl)phenol + S-adenosyl-L-homocysteine + H(+) [RHEA:31411]
Member: 3-demethoxyubiquinol 3-hydroxylase (EC 1.14.99.60). Genes: coq7 (FHQ07_06340, A0A5B7ZP22)
  a 5-methoxy-2-methyl-3-(all-trans-polyprenyl)benzene-1,4-diol + AH2 + O2 = a 3-demethylubiquinol + A + H2O [RHEA:50908]
Other members. Genes: ubiH (FHQ07_05220, A0A5B7ZNT5), FHQ07_05215 (A0A5B7ZPT1), ubiM (FHQ07_07045, A0A5B7ZPV0), ubiT (FHQ07_07100, A0A5B7ZPV9), ubiV (FHQ07_07085, A0A5B7ZQC8), ubiU (FHQ07_07080, A0A5B7ZRI3), ubiJ (FHQ07_09335, A0A5B7ZS42), ubiB (FHQ07_09340, A0A5B7ZSM5), ubiK (FHQ07_09430, A0A5B7ZUP6)
